L-histidine biosynthesis in Ignatzschineria ureiclastica

Class: Amino-acid biosynthesis. Proteins placed by automatic annotation (unreviewed entries).

Sub-pathway: L-histidine from 5-phospho-alpha-D-ribose 1-diphosphate
Step 1 of 9: ATP phosphoribosyltransferase (EC 2.4.2.17). Genes: hisG (DC083_06410, A0A2U2ADK4)
  1-(5-phospho-beta-D-ribosyl)-ATP + diphosphate = 5-phospho-alpha-D-ribose 1-diphosphate + ATP [RHEA:18473]
Step 3 of 9: phosphoribosyl-AMP cyclohydrolase (EC 3.5.4.19); phosphoribosyl-ATP diphosphatase (EC 3.6.1.31). Genes: hisI (DC083_06440, A0A2U2AEI4)
  1-(5-phospho-beta-D-ribosyl)-5'-AMP + H2O = 1-(5-phospho-beta-D-ribosyl)-5-[(5-phospho-beta-D-ribosylamino)methylideneamino]imidazole-4-carboxamide [RHEA:20049]
  1-(5-phospho-beta-D-ribosyl)-ATP + H2O = 1-(5-phospho-beta-D-ribosyl)-5'-AMP + diphosphate + H(+) [RHEA:22828]
Step 4 of 9: 1-(5-phosphoribosyl)-5-[(5-phosphoribosylamino)methylideneamino]imidazole-4-carboxamide isomerase (EC 5.3.1.16). Genes: hisA (DC083_06430, A0A2U2ADL1)
  1-(5-phospho-beta-D-ribosyl)-5-[(5-phospho-beta-D-ribosylamino)methylideneamino]imidazole-4-carboxamide = 5-[(5-phospho-1-deoxy-D-ribulos-1-ylimino)methylamino]-1-(5-phospho-beta-D-ribosyl)imidazole-4-carboxamide [RHEA:15469]
Step 5 of 9: imidazole glycerol-phosphate synthase (EC 4.3.2.10). Genes: DC083_06435 (A0A2U2ADK2)
  5-[(5-phospho-1-deoxy-D-ribulos-1-ylimino)methylamino]-1-(5-phospho-beta-D-ribosyl)imidazole-4-carboxamide + L-glutamine = D-erythro-1-(imidazol-4-yl)glycerol 3-phosphate + 5-amino-1-(5-phospho-beta-D-ribosyl)imidazole-4-carboxamide + L-glutamate + H(+) [RHEA:24793]
Step 6 of 9: imidazoleglycerol-phosphate dehydratase (EC 4.2.1.19); histidinol-phosphatase (EC 3.1.3.15). Genes: hisB (DC083_06425, A0A2U2ADL5)
  D-erythro-1-(imidazol-4-yl)glycerol 3-phosphate = 3-(imidazol-4-yl)-2-oxopropyl phosphate + H2O [RHEA:11040]
  L-histidinol phosphate + H2O = L-histidinol + phosphate [RHEA:14465]
Step 7 of 9: histidinol-phosphate transaminase (EC 2.6.1.9). Genes: hisC (DC083_06420, A0A2U2AEP9)
  L-histidinol phosphate + 2-oxoglutarate = 3-(imidazol-4-yl)-2-oxopropyl phosphate + L-glutamate [RHEA:23744]
Step 9 of 9: histidinol dehydrogenase (EC 1.1.1.23). Genes: hisD (DC083_06415, A0A2U2AEF4)
  L-histidinol + 2 NAD(+) + H2O = L-histidine + 2 NADH + 3 H(+) [RHEA:20641]
